One subsystem of 16bestgem Fistulifera solaris, a genome-scale metabolic model of Fistulifera solaris: 6 reactions and 9 genes.

- GTP + 2 hydroxyl radical → 8-oxo-GTP + H2O in the cytosol. RXN-11409, no gene assigned.
- 8-oxo-GTP + H2O → 8-oxo-GDP + phosphate + H+ in the cytosol. RXN-20667, encoded by (FisN_29Lu103) or (FisN_12Lh346 and FisN_12Hh346) or (FisN_24Lh172 and FisN_24Hh172).
- 8-oxo-GDP + H2O → 8-oxo-GMP + phosphate + H+ in the cytosol. RXN-14002, encoded by (FisN_17Lh019 and FisN_17Hh019) or (FisN_3Lh115 and FisN_3Hh115).
- dGTP + 2 hydroxyl radical → 8-oxo-dGTP + H2O in the cytosol. RXN-11410, no gene assigned.
- 8-oxo-dGTP + H2O → 8-oxo-dGDP + phosphate + H+ in the cytosol. RXN-20666, encoded by (FisN_29Lu103) or (FisN_24Lh172 and FisN_24Hh172) or (FisN_12Lh346 and FisN_12Hh346).
- 8-oxo-dGDP + H2O → 8-oxo-dGMP + phosphate + H+ in the cytosol. 8-oxo-dGDP phosphatase, encoded by (FisN_17Lh019 and FisN_17Hh019) or (FisN_3Lh115 and FisN_3Hh115).

Genes: FisN_17Lh019, FisN_17Hh019, FisN_3Lh115, FisN_3Hh115, FisN_29Lu103, FisN_24Lh172, FisN_24Hh172, FisN_12Lh346, FisN_12Hh346

Subsystem: 8-oxo-(d)GTP detoxification II